RNA degradation - Sphingomonas sp. KC8
KEGG pathway spkc03018
Organism: Sphingomonas sp. KC8 (Prokaryotes > Bacteria > Alphaproteobacteria > Sphingomonas)
Projected from a reference pathway through KEGG orthologs, so not all of it need apply to this organism.
Class: Genetic Information Processing > Folding, sorting and degradation

The correct processing, quality control and turnover of cellular RNA molecules are critical to many aspects in the expression of genetic information. In eukaryotes, two major pathways of mRNA decay exist and both pathways are initiated by poly(A) shortening of the mRNA. In the 5' to 3' pathway, this is followed by decapping which then permits the 5' to 3' exonucleolytic degradation of transcripts. In the 3' to 5' pathway, the exosome, a large multisubunit complex, plays a key role. The exosome exists in archaeal cells, too. In bacteria, endoribonuclease E, a key enzyme involved in RNA decay and processing, organizes a protein complex called degradosome. RNase E or R interacts with the phosphate-dependent exoribonuclease polynucleotide phosphorylase, DEAD-box helicases, and additional factors in the RNA-degrading complex.

## Genes
* KC8_04550: NUDIX hydrolase [K08311; EC 3.6.1.-]
* KC8_11925: Rne/Rng family ribonuclease [K08300; EC 3.1.26.12]
* KC8_08675: enolase [K01689; EC 4.2.1.11]
* KC8_11135: polynucleotide phosphorylase/polyadenylase [K00962; EC 2.7.7.8]
* KC8_02710: DEAD/DEAH box helicase [K11927; EC 5.6.2.7]
* KC8_07425: ribonuclease R [K12573; EC 3.1.13.1]
* KC8_01275: helicase [K05592; EC 5.6.2.7]
* KC8_12985: ATP-dependent DNA helicase RecQ [K03654; EC 5.6.2.4]
* KC8_12620: transcription termination factor Rho [K03628]
* KC8_04135: beta-lactamase domain-containing protein [K12574; EC 3.1.-.-]
* KC8_18890: molecular chaperone DnaK [K04043]
* KC8_18470: molecular chaperone GroEL [K04077; EC 5.6.1.7]
* KC8_19185: molecular chaperone GroEL [K04077; EC 5.6.1.7]
* KC8_02645: RNA chaperone Hfq [K03666]
* KC8_00405: polyphosphate kinase [K00937; EC 2.7.4.1]
* KC8_19990: polynucleotide adenylyltransferase [K00970; EC 2.7.7.19]
